Organism: Oryza sativa Japonica Group
Source: MapMan bin assignment (MapMan store resource 541)

Genes assigned to this bin (1):
- LOC4351694 (photosystem I reaction center subunit N, chloroplastic)

MapMan bin: Photosynthesis > photophosphorylation > photosystem I > PS-I complex > component PsaN
Identifier: 1.1.4.2.14
Parent bin: Photosynthesis > photophosphorylation > photosystem I > PS-I complex
